A KEGG organism pathway
Organism: Chaetura pelagica (chimney swift) (Eukaryotes > Animals > Birds > other Neoaves)
Projected from a reference pathway through KEGG orthologs, so not all of it need apply to this organism.

[Reaction sequence 1]
Step 1: Uracil <=> 5,6-Dihydrouracil. 5,6-Dihydrouracil + NADP+ <=> Uracil + NADPH + H+ (R00978, EC 1.3.1.2). Catalysed by dihydropyrimidine dehydrogenase (NADP+): DPYD (104396872).
Step 2: 5,6-Dihydrouracil => 3-Ureidopropionate. 5,6-Dihydrouracil + H2O <=> 3-Ureidopropionate (R02269, EC 3.5.2.2). Catalysed by dihydropyrimidinase: DPYS (104396612).
Step 3: 3-Ureidopropionate => beta-Alanine. 3-Ureidopropionate + H2O <=> beta-Alanine + CO2 + Ammonia (R00905, EC 3.5.1.6). Catalysed by beta-ureidopropionase: UPB1 (104395124).
Step 4: New starting compound: Thymine => (R)-5,6-Dihydrothymine. (R)-5,6-Dihydrothymine + NADP+ <=> Thymine + NADPH + H+ (R01415, EC 1.3.1.2). Catalysed by dihydropyrimidine dehydrogenase (NADP+): DPYD.
Step 5: (R)-5,6-Dihydrothymine => (R)-3-Ureidoisobutyrate. (R)-5,6-Dihydrothymine + H2O <=> (R)-3-Ureidoisobutyrate (R03055, EC 3.5.2.2). Catalysed by dihydropyrimidinase: DPYS.
Step 6: (R)-3-Ureidoisobutyrate => (R)-3-Amino-2-methylpropanoate. (R)-3-Ureidoisobutyrate + H2O <=> (R)-3-Amino-2-methylpropanoate + CO2 + Ammonia (R04666, EC 3.5.1.6). Catalysed by beta-ureidopropionase: UPB1.

[Further reactions]
  (R)-4'-Phosphopantothenoyl-L-cysteine => Pantetheine 4'-phosphate. (R)-4'-Phosphopantothenoyl-L-cysteine <=> Pantetheine 4'-phosphate + CO2 (R03269, EC 4.1.1.36). Catalysed by phosphopantothenoylcysteine decarboxylase: PPCDC (104391974).
  Pantetheine 4'-phosphate <=> Dephospho-CoA. ATP + Pantetheine 4'-phosphate <=> Diphosphate + Dephospho-CoA (R03035, EC 2.7.7.3). Catalysed by phosphopantetheine adenylyltransferase / dephospho-CoA kinase: COASY (104385700).
  L-Valine <=> 3-Methyl-2-oxobutanoic acid. L-Valine + 2-Oxoglutarate <=> 3-Methyl-2-oxobutanoic acid + L-Glutamate (R01214, EC 2.6.1.42). Catalysed by branched-chain amino acid aminotransferase: BCAT1 (104393507).
  L-Aspartate => beta-Alanine. L-Aspartate <=> beta-Alanine + CO2 (R00489, EC 4.1.1.11). Catalysed by sulfinoalanine decarboxylase / aspartate 1-decarboxylase: GADL1 (104397531).
  Pantothenate => D-4'-Phosphopantothenate. ATP + Pantothenate <=> ADP + D-4'-Phosphopantothenate (R03018, EC 2.7.1.33). Catalysed by type II pantothenate kinase: PANK2 (104386168), PANK1 (104390827), PANK3 (104392535).
  Dephospho-CoA => CoA. ATP + Dephospho-CoA <=> ADP + CoA (R00130, EC 2.7.1.24). Catalysed by phosphopantetheine adenylyltransferase / dephospho-CoA kinase: COASY.
  3-Aminopropanal => beta-Alanine. 3-Aminopropanal + NAD+ + H2O <=> beta-Alanine + NADH + H+ (R00904, EC 1.2.1.3). Catalysed by aldehyde dehydrogenase (NAD+): ALDH2 (104389435), 104398916, 104398975.
  Pantetheine 4'-phosphate <=> Dephospho-CoA. Dephospho-CoA + H2O <=> Pantetheine 4'-phosphate + AMP (R03036, EC 3.6.1.9). Catalysed by ectonucleotide pyrophosphatase/phosphodiesterase family member 1/3: ENPP3 (104390122), ENPP1 (104390123).
  CoA + Apo-[acyl-carrier protein] => Acyl-carrier protein + Adenosine 3',5'-bisphosphate. CoA + Apo-[acyl-carrier protein] <=> Adenosine 3',5'-bisphosphate + Acyl-carrier protein (R01625, EC 2.7.8.-). Catalysed by 4'-phosphopantetheinyl transferase: AASDHPPT (104390312).
  Pantetheine => Pantetheine 4'-phosphate. ATP + Pantetheine <=> ADP + Pantetheine 4'-phosphate (R02971, EC 2.7.1.33). Catalysed by type II pantothenate kinase: PANK2, PANK1, PANK3.
  Pantetheine => Pantothenate. Pantetheine + H2O <=> Pantothenate + Cysteamine (R02973, EC 3.5.1.92). Catalysed by pantetheine hydrolase: VNN1 (104390128).
  N-((R)-Pantothenoyl)-L-cysteine => (R)-4'-Phosphopantothenoyl-L-cysteine. ATP + N-((R)-Pantothenoyl)-L-cysteine <=> ADP + (R)-4'-Phosphopantothenoyl-L-cysteine (R04391, EC 2.7.1.33). Catalysed by type II pantothenate kinase: PANK2, PANK1, PANK3.

[Compounds on the reference map, across all species]
CoA; Pyruvate; L-Aspartate; Adenosine 3',5'-bisphosphate; L-Cysteine; beta-Alanine; Uracil; 3-Methyl-2-oxobutanoic acid; L-Valine; Acyl-carrier protein; 5,6-Dihydrouracil; (R)-Pantoate; Spermine; Pantetheine; Pantothenate; Dephospho-CoA; 2-Dehydropantoate; (R)-4-Dehydropantoate; (R)-3,3-Dimethylmalate; Pantetheine 4'-phosphate; 3-Ureidopropionate; D-4'-Phosphopantothenate; Apo-[acyl-carrier protein]; N-((R)-Pantothenoyl)-L-cysteine; (R)-2,3-Dihydroxy-3-methylbutanoate; (R)-4'-Phosphopantothenoyl-L-cysteine; 3-Aminopropanal; Pantothenol; (S)-2-Acetolactate; (R)-4-Phosphopantoate

Name of this pathway: Pantothenate and CoA biosynthesis - Chaetura pelagica (chimney swift)
KEGG pathway cpea00770
Class: Metabolism > Metabolism of cofactors and vitamins

[Modules complete in this genome]
  Pyrimidine degradation, uracil => beta-alanine, thymine => 3-aminoisobutanoate (M00046)

[Related pathways]
  Glycolysis / Gluconeogenesis; Pyrimidine metabolism; Alanine, aspartate and glutamate metabolism; Cysteine and methionine metabolism; Arginine and proline metabolism; beta-Alanine metabolism; Propanoate metabolism
